Pathway: Tryptophan metabolism - Brooklawnia propionicigenes
KEGG pathway broo00380
Organism: Brooklawnia propionicigenes (Prokaryotes > Bacteria > Actinomycetota > Brooklawnia)
The steps and any description are KEGG's general ones. This genome's genes are matched to them by orthology.
Class: Metabolism > Amino acid metabolism

[Reactions]
3-Hydroxyanthranilate => Cinnavalininate. 2 3-Hydroxyanthranilate + 4 Oxygen <=> Cinnavalininate + 2 Superoxide + 2 Hydrogen peroxide + 2 H+ (R02670, EC 1.11.1.6). Catalysed by catalase: brsh051_23760.
3-Hydroxykynurenamine => 4,8-Dihydroxyquinoline. 3-Hydroxykynurenamine + Oxygen <=> 4,8-Dihydroxyquinoline + Ammonia + Hydrogen peroxide (R04907, EC 1.4.3.4). Catalysed by monoamine oxidase: brsh051_08750.
2-Oxoadipate => Glutaryl-CoA. 2-Oxoadipate + CoA + NAD+ <=> Glutaryl-CoA + CO2 + NADH + H+ (R01933, EC 1.2.1.-). Catalysed by dihydrolipoyl dehydrogenase: lpdA_1 (brsh051_00520), lpdA_2 (brsh051_11060).
Acetoacetyl-CoA => Acetyl-CoA. 2 Acetyl-CoA <=> CoA + Acetoacetyl-CoA (R00238, EC 2.3.1.9). Catalysed by acetyl-CoA C-acetyltransferase: brsh051_09660.
5-Hydroxykynurenamine => 4,6-Dihydroxyquinoline. 5-Hydroxykynurenamine + H2O + Oxygen <=> 4,6-Dihydroxyquinoline + Ammonia + Hydrogen peroxide + H2O (R04908, EC 1.4.3.4). Catalysed by monoamine oxidase: brsh051_08750.
Serotonin => 5-Hydroxyindoleacetaldehyde. Serotonin + H2O + Oxygen <=> 5-Hydroxyindoleacetaldehyde + Ammonia + Hydrogen peroxide (R02908, EC 1.4.3.4). Catalysed by monoamine oxidase: brsh051_08750.
Tryptamine => Indole-3-acetaldehyde. Tryptamine + H2O + Oxygen <=> Indole-3-acetaldehyde + Ammonia + Hydrogen peroxide (R02173, EC 1.4.3.4). Catalysed by monoamine oxidase: brsh051_08750.
